Organism: Eragrostis curvula
Source: MapMan bin assignment (PLAZA 5.0)

Genes assigned to this bin (2):
- EJB05_12356
- EJB05_12329

MapMan bin: Chromatin organisation > nucleosome remodeling > other chromatin remodeling activities > Rad5/16-like group > chromatin remodeling factor (Rad5-like)
Identifier: 12.4.8.3.2
Parent bin: Chromatin organisation > nucleosome remodeling > other chromatin remodeling activities > Rad5/16-like group
